# Propanoate metabolism - Thalassospira indica
KEGG pathway tii00640
Organism: Thalassospira indica (Prokaryotes > Bacteria > Alphaproteobacteria > Thalassospira)
Derived from the reference map by orthology, which does not show that the pathway is active here.
Only part of this genome's gene assignments is listed here.
Class: Metabolism > Carbohydrate metabolism

Propanoyl-CoA metabolism, propanoyl-CoA => succinyl-CoA (module M00741, complete in this genome)
1) Propanoyl-CoA => (S)-Methylmalonyl-CoA. ATP + Propanoyl-CoA + HCO3- <=> ADP + Orthophosphate + (S)-Methylmalonyl-CoA (R01859, EC 6.4.1.3). Catalysed by propionyl-CoA carboxylase alpha subunit: accC (DY252_09195); propionyl-CoA carboxylase beta subunit: DY252_09190.
2) (S)-Methylmalonyl-CoA <=> (R)-Methylmalonyl-CoA. (R)-Methylmalonyl-CoA <=> (S)-Methylmalonyl-CoA (R02765, EC 5.1.99.1). Catalysed by methylmalonyl-CoA/ethylmalonyl-CoA epimerase: mce (DY252_13410).
3) (R)-Methylmalonyl-CoA <=> Succinyl-CoA (R00833, EC 5.4.99.2). Catalysed by methylmalonyl-CoA mutase: DY252_03675, DY252_03680.

Further reactions
* Propanoyl-CoA <=> Propenoyl-CoA. Electron-transferring flavoprotein + Propanoyl-CoA <=> Reduced electron-transferring flavoprotein + Propenoyl-CoA (R04432, EC 1.3.8.1). Catalysed by butyryl-CoA dehydrogenase: DY252_03035.
* Propenoyl-CoA <=> 3-Hydroxypropionyl-CoA. 3-Hydroxypropionyl-CoA <=> Propenoyl-CoA + H2O (R03045, EC 4.2.1.17). Catalysed by enoyl-CoA hydratase: DY252_00605.
* 3-Oxopropanoate => Acetyl-CoA. 3-Oxopropanoate + CoA + NAD+ <=> Acetyl-CoA + CO2 + NADH + H+ (R00705, EC 1.2.1.18, 1.2.1.27). Catalysed by malonate-semialdehyde dehydrogenase (acetylating) / methylmalonate-semialdehyde dehydrogenase: mmsA (DY252_19060).
* 3-Oxopropanoate => Acetyl-CoA. 3-Oxopropanoate + CoA + NADP+ <=> Acetyl-CoA + CO2 + NADPH + H+ (R00706, EC 1.2.1.18). Catalysed by malonate-semialdehyde dehydrogenase (acetylating) / methylmalonate-semialdehyde dehydrogenase: mmsA.
* (Z)-But-2-ene-1,2,3-tricarboxylate <=> (2S,3R)-3-Hydroxybutane-1,2,3-tricarboxylate. (2S,3R)-3-Hydroxybutane-1,2,3-tricarboxylate <=> (Z)-But-2-ene-1,2,3-tricarboxylate + H2O (R04425, EC 4.2.1.99). Catalysed by aconitate hydratase A / 2-methylisocitrate dehydratase: acnA (DY252_04505).
* Propanoyl-CoA <=> Propionyladenylate. Propionyladenylate + CoA <=> AMP + Propanoyl-CoA (R00926, EC 6.2.1.1, 6.2.1.17). Catalysed by acetyl-CoA synthetase: DY252_02725, acs (DY252_21960); propionyl-CoA synthetase: DY252_07435.
* Propionyladenylate <=> Propanoate. ATP + Propanoate <=> Diphosphate + Propionyladenylate (R01354, EC 6.2.1.1, 6.2.1.17). Catalysed by acetyl-CoA synthetase: DY252_02725, acs; propionyl-CoA synthetase: DY252_07435.
* Enzyme N6-(dihydrolipoyl)lysine => Enzyme N6-(lipoyl)lysine. Enzyme N6-(dihydrolipoyl)lysine + NAD+ <=> Enzyme N6-(lipoyl)lysine + NADH + H+ (R07618, EC 1.8.1.4). Catalysed by dihydrolipoyl dehydrogenase: lpdA (DY252_13180), DY252_20355.
* 3-Oxopropanoate <=> beta-Alanine. L-Alanine + 3-Oxopropanoate <=> Pyruvate + beta-Alanine (R00907, EC 2.6.1.18). Catalysed by beta-alanine--pyruvate transaminase: DY252_07905, DY252_16125.
* Acetyl-CoA => Malonyl-CoA. ATP + Acetyl-CoA + HCO3- <=> ADP + Orthophosphate + Malonyl-CoA (R00742, EC 6.4.1.2). Catalysed by acetyl-CoA carboxylase, biotin carboxylase subunit: accC (DY252_14920); acetyl-CoA carboxylase carboxyl transferase subunit alpha: DY252_18655; acetyl-CoA carboxylase carboxyl transferase subunit beta: DY252_02020.
* Malonyl-CoA => Acetyl-CoA. Malonyl-CoA <=> Acetyl-CoA + CO2 (R00233, EC 4.1.1.9). Catalysed by malonyl-CoA decarboxylase: DY252_09590, DY252_13555.
* (S)-Methylmalonate semialdehyde => Propanoyl-CoA. (S)-Methylmalonate semialdehyde + CoA + NAD+ <=> Propanoyl-CoA + CO2 + NADH + H+ (R00935, EC 1.2.1.27). Catalysed by malonate-semialdehyde dehydrogenase (acetylating) / methylmalonate-semialdehyde dehydrogenase: mmsA.
* Succinate <=> Succinyl-CoA. ATP + Succinate + CoA <=> ADP + Orthophosphate + Succinyl-CoA (R00405, EC 6.2.1.5). Catalysed by succinyl-CoA synthetase alpha subunit: DY252_20340; succinyl-CoA synthetase beta subunit: DY252_20335.
* 2-Hydroxybutanoic acid <=> 2-Oxobutanoate. 2-Hydroxybutanoic acid + NAD+ <=> 2-Oxobutanoate + NADH + H+ (R01000, EC 1.1.1.27). Catalysed by L-lactate dehydrogenase: DY252_20675.
* Glycerone phosphate => Methylglyoxal. Glycerone phosphate <=> Methylglyoxal + Orthophosphate (R01016, EC 4.2.3.3). Catalysed by methylglyoxal synthase: DY252_20360.

Modules complete in this genome
* Propanoyl-CoA metabolism, propanoyl-CoA => succinyl-CoA (M00741)
